EMBL GEMs Methylomicrobium agile ATCC 35068: Pentose phosphate pathway
Organism: Methylomicrobium agile ATCC 35068
13 reactions and 16 genes.
The model file names no subsystems; reactions are grouped by the subsystem or pathway that their identifiers have in BiGG, VMH, KEGG or MetaCyc, so a group may be only a fragment of its pathway.

1. Beta-D-Glucose-6-phosphate NADP+ 1-oxoreductase, EC 1.1.1.49
   NADP+ + Beta D glucose 6 phosphate -> 6-phospho-D-glucono-1,5-lactone + H+ + NADPH  (cytosol)
   Genes: WP_005373802.1 or WP_005375049.1

2. Glucose 6-phosphate dehydrogenase, EC 1.1.1.49
   D-Glucose 6-phosphate + NADP+ <-> 6-phospho-D-glucono-1,5-lactone + H+ + NADPH  (cytosol)
   Genes: WP_005372462.1 or WP_005373802.1 or WP_005374417.1 or WP_005375049.1

3. 6-phosphogluconolactonase, EC 3.1.1.31
   6-phospho-D-glucono-1,5-lactone + H2O -> 6-Phospho-D-gluconate + H+  (cytosol)
   Genes: WP_005375047.1

4. 6-phosphogluconate dehydratase, EC 4.2.1.12
   6-Phospho-D-gluconate -> 2-Dehydro-3-deoxy-D-gluconate 6-phosphate + H2O  (cytosol)
   Genes: WP_031430005.1

5. 2-dehydro-3-deoxy-phosphogluconate aldolase, EC 4.1.2.55
   2-Dehydro-3-deoxy-D-gluconate 6-phosphate -> Glyceraldehyde 3-phosphate + Pyruvate  (cytosol)
   Genes: WP_005375075.1

6. Transaldolase, EC 2.2.1.2
   Glyceraldehyde 3-phosphate + Sedoheptulose 7-phosphate <-> D-Erythrose 4-phosphate + D-Fructose 6-phosphate  (cytosol)
   Genes: WP_005374209.1

7. Sedoheptulose 1,7-bisphosphate D-glyceraldehyde-3-phosphate-lyase, EC 4.1.2.13
   Sedoheptulose 1,7-bisphosphate <-> Dihydroxyacetone phosphate + D-Erythrose 4-phosphate  (cytosol)
   Genes: WP_005374202.1

8. Transketolase, EC 2.2.1.1
   D-Erythrose 4-phosphate + D-Xylulose 5-phosphate <-> D-Fructose 6-phosphate + Glyceraldehyde 3-phosphate  (cytosol)
   Genes: WP_005374217.1 or WP_031429552.1

9. Transketolase, EC 2.2.1.1
   Alpha-D-Ribose 5-phosphate + D-Xylulose 5-phosphate <-> Glyceraldehyde 3-phosphate + Sedoheptulose 7-phosphate  (cytosol)
   Genes: WP_005374217.1 or WP_031429552.1

10. Phosphofructokinase (s7p), EC 2.7.1.11
   ATP + Sedoheptulose 7-phosphate -> ADP + H+ + Sedoheptulose 1,7-bisphosphate  (cytosol)
   Genes: WP_005370363.1

11. Phosphogluconate dehydrogenase, EC 1.1.1.44
   6-Phospho-D-gluconate + NADP+ -> CO2 + NADPH + D-Ribulose 5-phosphate  (cytosol)
   Genes: WP_031430306.1

12. Ribulose 5-phosphate 3-epimerase, EC 5.1.3.1
   D-Ribulose 5-phosphate <-> D-Xylulose 5-phosphate  (cytosol)
   Genes: WP_031429903.1

13. Ribose-5-phosphate isomerase, EC 5.3.1.6
   Alpha-D-Ribose 5-phosphate <-> D-Ribulose 5-phosphate  (cytosol)
   Genes: WP_031429729.1 or WP_031431448.1